293424.6 (emmamglass/bacterialvaginosis_interactions): Propanoate metabolism
Organism: uncultured Gardnerella sp.
3 reactions and 3 genes.
The model file names no subsystems; reactions are grouped by the subsystem or pathway that their identifiers have in BiGG, VMH, KEGG or MetaCyc, so a group may be only a fragment of its pathway.
The model names genes by KEGG entries, such as gva:HMPREF0424_0623. These are probably homologs, not this organism's own genes.

1. ATP:propanoate phosphotransferase (rxn28091_c), EC 2.7.2.1, 2.7.2.15
   Propionate + ATP <=> Propionyl phosphate + ADP  (cytosol)
   Genes: gva:HMPREF0424_0623

2. PTAALT-RXN (rxn28107_c), EC 2.3.1.-, 2.3.1.222, 2.3.1.8
   Phosphate + Propionyl-CoA <=> CoA + Propionyl phosphate  (cytosol)
   Genes: gva:HMPREF0424_0624

3. 2-Oxobutanoate formate lyase (rxn35425_c), EC 2.3.1.-, 2.3.1.54
   2-Oxobutyrate + CoA <=> Formate + Propionyl-CoA  (cytosol)
   Genes: gvg:HMPREF0421_20633

Genes: gva:HMPREF0424_0623, gvg:HMPREF0421_20633, gva:HMPREF0424_0624